Triacylglycerol biosynthesis in Amycolatopsis echigonensis

Class: Glycerolipid metabolism. Proteins placed by automatic annotation (unreviewed entries).

Member: diacylglycerol O-acyltransferase (EC 2.3.1.20). Genes: ATK30_1322 (A0A2N3W9M8), ATK30_1489 (A0A2N3WAA5), ATK30_5286 (A0A2N3WKL1), ATK30_5373 (A0A2N3WKT7)
  an acyl-CoA + a 1,2-diacyl-sn-glycerol = a triacyl-sn-glycerol + CoA [RHEA:10868]
